Phosphatidylethanolamine biosynthesis in Macaca nemestrina

Class: Phospholipid metabolism. Proteins placed by automatic annotation (unreviewed entries).

Sub-pathway: phosphatidylethanolamine from CDP-diacylglycerol
Step 2 of 2: phosphatidylserine decarboxylase (EC 4.1.1.65). Genes: PISD (A0A2K6C9F8)
  a 1,2-diacyl-sn-glycero-3-phospho-L-serine + H(+) = a 1,2-diacyl-sn-glycero-3-phosphoethanolamine + CO2 [RHEA:20828]

Sub-pathway: phosphatidylethanolamine from ethanolamine
Step 2 of 3: ethanolamine-phosphate cytidylyltransferase (EC 2.7.7.14). Genes: ENSMNEG00000018724.1 (A0A2K6AY02)
  phosphoethanolamine + CTP + H(+) = CDP-ethanolamine + diphosphate [RHEA:24592]

Not placed at a step:
Other members. Genes: ENSMNEG00000018724.1 (A0A2K6AY15), ENSMNEG00000033961.1 (A0A2K6C9J8)
